Organism: Mus musculus
EC: 4.4.1.20
Copies in the complex: 3

Reactions catalysed:
Leukotriene A4 + Glutathione => Leukotriene C4

Function:
Catalyzes the conjugation of leukotriene A4 with reduced glutathione to form leukotriene C4.

Enzyme or complex: Leukotriene C4 synthase (Ltc4s, UniProt Q60860)